# Phytohormone action > jasmonic acid > biosynthesis > phospholipase A (DAD1)

Organism: Trochodendron aralioides
Source: MapMan bin assignment (PLAZA 5.0)

Genes assigned to this bin (3):
- TAR636G1080
- TAR629G0809
- TAR636G1768

Identifier: 11.7.1.1
Parent bin: Phytohormone action > jasmonic acid > biosynthesis
